Proline biosynthesis in Bacteroides thetaiotaomicron VPI-5482

Genome GCF_000011065.1 (Bacteroidota); 3 of 4 orthologous groups present.

- ProB, Glutamate 5-kinase (COG0263; EC 2.7.2.11): BT_RS18750 (WP_011108944.1, 360 aa)
- ProA, Gamma-glutamyl phosphate reductase (COG0014; EC 1.2.1.41): BT_RS18745 (WP_011108943.1, 417 aa)
- ProC, Pyrroline-5-carboxylate reductase (COG0345; EC 1.5.1.2): BT_RS09655 (WP_011108044.1, 266 aa), BT_RS18945 (WP_008762694.1, 257 aa)
Not found in this genome: OCDMu (COG2423)
